Organism: Spirodela polyrhiza
Source: MapMan bin assignment (PLAZA 5.0)

Adaptor protein (3):
Spipo4G0093800, Spipo8G0069600, Spipo12G0061300

Regulatory protein (1):
Spipo26G0000800

Uncoating protein (4):
Spipo0G0078500, Spipo25G0005000, Spipo31G0010800, Spipo9G0021700

Assembly protein (1):
Spipo15G0040700

MapMan bin: Vesicle trafficking > post-Golgi trafficking > clathrin coated vesicle (CCV) machinery > CCV accessory factor activities
Identifier: 22.3.1.8
Parent bin: Vesicle trafficking > post-Golgi trafficking > clathrin coated vesicle (CCV) machinery
Child terms with annotated genes: Vesicle trafficking > post-Golgi trafficking > clathrin coated vesicle (CCV) machinery > CCV accessory factor activities > adaptor protein (ECA1/2) (3); Vesicle trafficking > post-Golgi trafficking > clathrin coated vesicle (CCV) machinery > CCV accessory factor activities > regulatory protein (MTV1) (1); Vesicle trafficking > post-Golgi trafficking > clathrin coated vesicle (CCV) machinery > CCV accessory factor activities > clathrin uncoating protein (AUL) (4); Vesicle trafficking > post-Golgi trafficking > clathrin coated vesicle (CCV) machinery > CCV accessory factor activities > clathrin assembly protein (PICALM9) (1)
